Clusters of the STRING functional association network
Organism: Nicotiana tabacum

SCAR complex: LOC107767702, LOC107776356, LOC107790983, LOC107798886, LOC107824066, LOC107825514
Mixed, incl. Small GTPase mediated signal transduction, and MyTH4 domain: LOC107759041, LOC107762793, LOC107763895, LOC107768328, LOC107769585, LOC107770528, LOC107771039, LOC107771620, LOC107771805, LOC107771889, LOC107773368, LOC107775977, LOC107776387, LOC107777816, LOC107778555, LOC107779633, LOC107780138, LOC107780378, LOC107783858, LOC107785585, LOC107785818, LOC107786741, LOC107791990, LOC107792373, LOC107792507, LOC107792571, LOC107792853, LOC107794510, LOC107798217, LOC107798719, LOC107800502, LOC107801224, LOC107801480, LOC107803049, LOC107804725, LOC107806888, LOC107807764, LOC107809416, LOC107810110, LOC107810713, LOC107810938, LOC107816702, LOC107818482, LOC107821622, LOC107824164, LOC107826656, LOC107828313, LOC107828437, LOC107828833, LOC107830059, ACT6_TOBAC, LOC107777713, rac4, LOC107787847, rac, LOC107799203
Mixed, incl. Small GTPase mediated signal transduction, and MyTH4 domain: LOC107759041, LOC107762793, LOC107763895, LOC107768328, LOC107769585, LOC107770528, LOC107771039, LOC107771620, LOC107771889, LOC107773368, LOC107775977, LOC107776387, LOC107777816, LOC107778555, LOC107779633, LOC107780138, LOC107780378, LOC107783858, LOC107785585, LOC107785818, LOC107786741, LOC107791990, LOC107792373, LOC107792507, LOC107792571, LOC107792853, LOC107798217, LOC107798719, LOC107800502, LOC107801480, LOC107803049, LOC107804725, LOC107806888, LOC107807764, LOC107809416, LOC107810110, LOC107810713, LOC107810938, LOC107818482, LOC107821622, LOC107824164, LOC107826656, LOC107828313, LOC107828437, LOC107828833, LOC107830059, ACT6_TOBAC, rac4, LOC107787847, rac, LOC107799203
Small GTPase mediated signal transduction, and Protein time for coffee: LOC107759041, LOC107762793, LOC107763895, LOC107768328, LOC107770528, LOC107771039, LOC107775977, LOC107776387, LOC107780138, LOC107786741, LOC107791990, LOC107792373, LOC107792507, LOC107798217, LOC107801480, LOC107806888, LOC107807764, LOC107809416, LOC107810110, LOC107810938, LOC107824164, LOC107826656, LOC107828313, LOC107828437, LOC107828833, rac4, LOC107787847, rac, LOC107799203
Rho protein signal transduction, and Small GTPase Rho: LOC107763895, LOC107768328, LOC107771039, LOC107791990, LOC107792507, LOC107806888, LOC107807764, LOC107809416, LOC107810110, LOC107810938, LOC107824164, LOC107828437, LOC107828833, rac4, rac, LOC107799203
Rho protein signal transduction, and Small GTPase Rho: LOC107791990, LOC107792507, LOC107807764, LOC107809416, LOC107810110, LOC107810938, LOC107824164, LOC107828833, rac4, LOC107799203
Rho protein signal transduction, and Small GTPase Rho: LOC107807764, LOC107809416, LOC107810110, LOC107810938, LOC107799203
RHO protein GDP dissociation inhibitor, and Small GTPase Rho: LOC107791990, LOC107792507, LOC107824164, LOC107828833, rac4
Dedicator of cytokinesis, and Small GTPase Rho: LOC107759041, LOC107762793, LOC107770528, LOC107776387, LOC107780138, LOC107786741, LOC107792373, LOC107801480, LOC107826656, LOC107828313, LOC107787847
Dedicator of cytokinesis, and Small GTPase Rho: LOC107759041, LOC107762793, LOC107786741, LOC107801480, LOC107828313, LOC107787847
Mixed, incl. Protein time for coffee, and Rho (Ras homology) subfamily of Ras-like small GTPases: LOC107770528, LOC107776387, LOC107780138, LOC107792373, LOC107826656
Mixed, incl. Small GTPase Rho, and MyTH4 domain: LOC107769585, LOC107771620, LOC107771889, LOC107773368, LOC107777816, LOC107778555, LOC107779633, LOC107780378, LOC107783858, LOC107785585, LOC107785818, LOC107792571, LOC107792853, LOC107798719, LOC107800502, LOC107803049, LOC107804725, LOC107810713, LOC107818482, LOC107821622, LOC107830059, ACT6_TOBAC
Mixed, incl. LSD1-like, and Small GTPase Rho: LOC107769585, LOC107771620, LOC107773368, LOC107777816, LOC107779633, LOC107783858, LOC107792853, LOC107800502, LOC107803049, LOC107818482, LOC107830059
Mixed, incl. UBA-like domain (DUF1421), and Small GTPase Rho: LOC107773368, LOC107779633, LOC107783858, LOC107792853, LOC107800502
MyTH4 domain, and Rho (Ras homology) subfamily of Ras-like small GTPases: LOC107771889, LOC107778555, LOC107785818, LOC107792571, LOC107798719
Rho protein signal transduction, and Regulation of endocytosis: LOC107771805, LOC107794510, LOC107801224, LOC107816702, LOC107777713
Nonfunctional rRNA decay, and Elongation factor Tu C-terminal domain: LOC107764531, LOC107786941, LOC107788851, LOC107790825, LOC107817259, LOC107827364
Mixed, incl. Cell-matrix adhesion, and Protein DA1-like: LOC107761808, LOC107761807, LOC107763285, LOC107764305, LOC107769924, LOC107770628, LOC107771142, LOC107777627, LOC107779067, LOC107779181, LOC107779482, LOC107779720, LOC107780305, LOC107785335, LOC107788178, LOC107792772, LOC107794028, LOC107797823, LOC107800151, LOC107802724, LOC107805566, LOC107808105, LOC107808159, LOC107810368, LOC107810980, LOC107811200, LOC107812031, LOC107813935, LOC107813902, LOC107816644, LOC107816974, LOC107817378, LOC107818562, LOC107819167, LOC107820202, LOC107820203, LOC107822925, LOC107823971, STIG1
Cell-matrix adhesion, and Protein DA1: LOC107761808, LOC107761807, LOC107763285, LOC107764305, LOC107770628, LOC107779181, LOC107780305, LOC107788178, LOC107794028, LOC107797823, LOC107800151, LOC107802724, LOC107805566, LOC107808105, LOC107810980, LOC107811200, LOC107816644, LOC107817378, LOC107819167, LOC107820202, LOC107820203, STIG1
Cell-matrix adhesion, and Protein DA1: LOC107761807, LOC107763285, LOC107770628, LOC107779181, LOC107780305, LOC107794028, LOC107797823, LOC107802724, LOC107805566, LOC107808105, LOC107810980, LOC107811200, LOC107816644, LOC107817378, LOC107820202, LOC107820203, STIG1
Cell-matrix adhesion, and Protein DA1-like domain: LOC107761807, LOC107763285, LOC107770628, LOC107779181, LOC107794028, LOC107797823, LOC107808105, LOC107810980, LOC107820202, LOC107820203, STIG1
Stigma-specific protein, Stig1, and Disease resistance protein, RPW8-like: LOC107761807, LOC107770628, LOC107808105, LOC107810980, STIG1
Mixed, incl. Cell-cell adhesion via plasma-membrane adhesion molecules, and Membrane protein ectodomain proteolysis: LOC107769924, LOC107777627, LOC107779067, LOC107779482, LOC107785335, LOC107792772, LOC107808159, LOC107810368, LOC107813902, LOC107816974, LOC107818562, LOC107823971
Membrane protein ectodomain proteolysis, and Cell-cell adhesion via plasma-membrane adhesion molecules: LOC107779067, LOC107779482, LOC107785335, LOC107808159, LOC107813902, LOC107823971
Mixed, incl. Transcription export complex 2, and Calcium-binding protein KIC/PBP1/KRP1: LOC107761967, LOC107764129, LOC107765297, LOC107766669, LOC107769420, LOC107772542, LOC107772378, LOC107778871, LOC107781834, LOC107782566, LOC107784779, LOC107785623, LOC107786167, LOC107789483, LOC107794908, LOC107795413, LOC107797844, LOC107800906, LOC107801430, LOC107803472, LOC107804417, LOC107804563, LOC107806530, LOC107807912, LOC107812344, LOC107824255, LOC107825709, LOC107826719, CEN1
Mixed, incl. Transcription export complex 2, and DSS1/SEM1: LOC107761967, LOC107764129, LOC107766669, LOC107769420, LOC107772542, LOC107772378, LOC107781834, LOC107784779, LOC107785623, LOC107789483, LOC107800906, LOC107801430, LOC107803472, LOC107804417, LOC107804563, LOC107806530, LOC107807912, LOC107812344, LOC107824255, CEN1
Transcription export complex 2: LOC107761967, LOC107764129, LOC107769420, LOC107772542, LOC107800906, LOC107801430, LOC107803472, LOC107804417, LOC107806530, CEN1
Transcription export complex 2: LOC107764129, LOC107769420, LOC107800906, LOC107803472, LOC107804417
DSS1/SEM1, and Tower domain: LOC107772378, LOC107785623, LOC107804563, LOC107807912, LOC107824255
Calcium-binding protein KIC/PBP1/KRP1, and Cotyledon development: LOC107778871, LOC107782566, LOC107797844, LOC107825709, LOC107826719
Mixed, incl. Viral genome replication, and Reversibly glycosylated polypeptide family: LOC107759399, LOC107760974, LOC107761455, LOC107761583, LOC107763409, LOC107764713, LOC107765349, LOC107765315, LOC107768670, LOC107769903, LOC107774692, LOC107774702, LOC107776097, LOC107776145, LOC107776808, LOC107779919, LOC107782448, LOC107784868, LOC107785370, LOC107785496, LOC107785845, LOC107789558, LOC107790104, LOC107792097, LOC107795450, LOC107795813, LOC107795956, LOC107796432, LOC107800568, LOC107802623, LOC107803168, LOC107803421, LOC107804311, LOC107804720, LOC107805798, LOC107806900, LOC107807676, LOC107810758, LOC107810915, LOC107812240, LOC107813163, LOC107813318, LOC107816059, LOC107817646, LOC107817648, LOC107818158, LOC107820715, LOC107821147, LOC107821288, LOC107821705, LOC107822195, LOC107823134, LOC107824699, LOC107828860, LOC107831766, LOC107831981, NtARL8a, NtARL8c, TOM3, TOM1
Mixed, incl. Reversibly glycosylated polypeptide family, and THH1/TOM1/TOM3 domain: LOC107759399, LOC107760974, LOC107761583, LOC107763409, LOC107764713, LOC107765349, LOC107765315, LOC107769903, LOC107774692, LOC107776097, LOC107776145, LOC107776808, LOC107782448, LOC107784868, LOC107785496, LOC107785845, LOC107789558, LOC107790104, LOC107792097, LOC107795450, LOC107795813, LOC107795956, LOC107800568, LOC107802623, LOC107803168, LOC107803421, LOC107804311, LOC107804720, LOC107805798, LOC107806900, LOC107807676, LOC107810758, LOC107810915, LOC107812240, LOC107813163, LOC107816059, LOC107817646, LOC107817648, LOC107818158, LOC107820715, LOC107821147, LOC107821288, LOC107821705, LOC107822195, LOC107824699, LOC107828860, LOC107831766, LOC107831981
Mixed, incl. Reversibly glycosylated polypeptide family, and Triphosphatase activity: LOC107760974, LOC107761583, LOC107765349, LOC107765315, LOC107774692, LOC107776097, LOC107776145, LOC107776808, LOC107782448, LOC107785496, LOC107785845, LOC107789558, LOC107790104, LOC107792097, LOC107795450, LOC107795813, LOC107795956, LOC107802623, LOC107803168, LOC107803421, LOC107804720, LOC107806900, LOC107810758, LOC107812240, LOC107813163, LOC107816059, LOC107817646, LOC107817648, LOC107818158, LOC107820715, LOC107821147, LOC107821705, LOC107831981
Mixed, incl. Reversibly glycosylated polypeptide family, and Triphosphatase activity: LOC107760974, LOC107761583, LOC107765349, LOC107765315, LOC107774692, LOC107776097, LOC107776808, LOC107782448, LOC107785496, LOC107785845, LOC107789558, LOC107790104, LOC107795450, LOC107795813, LOC107795956, LOC107802623, LOC107803168, LOC107803421, LOC107804720, LOC107806900, LOC107810758, LOC107813163, LOC107816059, LOC107817646, LOC107817648, LOC107820715, LOC107821705, LOC107831981
Mixed, incl. Reversibly glycosylated polypeptide family, and Triphosphatase activity: LOC107760974, LOC107761583, LOC107765349, LOC107765315, LOC107774692, LOC107776097, LOC107776808, LOC107782448, LOC107785845, LOC107789558, LOC107795450, LOC107795813, LOC107802623, LOC107803168, LOC107803421, LOC107810758, LOC107813163, LOC107816059, LOC107817648, LOC107820715, LOC107821705, LOC107831981
Mixed, incl. UDP-arabinopyranose mutase activity, and Protein SPIRAL1-like: LOC107765349, LOC107774692, LOC107776808, LOC107782448, LOC107785845, LOC107789558, LOC107795450, LOC107795813, LOC107802623, LOC107803168, LOC107803421, LOC107810758, LOC107816059, LOC107817648, LOC107820715, LOC107831981
Mixed, incl. UDP-arabinopyranose mutase activity, and Protein SPIRAL1-like: LOC107774692, LOC107782448, LOC107785845, LOC107789558, LOC107795450, LOC107802623, LOC107803168, LOC107803421, LOC107810758, LOC107820715, LOC107831981
Mixed, incl. Reversibly glycosylated polypeptide, and Protein SPIRAL1-like: LOC107782448, LOC107785845, LOC107789558, LOC107795450, LOC107802623, LOC107831981
Reversibly glycosylated polypeptide, and Protein SPIRAL1-like: LOC107774692, LOC107803168, LOC107803421, LOC107810758, LOC107820715
Mixed, incl. THH1/TOM1/TOM3 domain, and CRT-like, chloroquine-resistance transporter-like: LOC107759399, LOC107763409, LOC107764713, LOC107769903, LOC107784868, LOC107800568, LOC107804311, LOC107805798, LOC107807676, LOC107810915, LOC107821288, LOC107822195, LOC107824699, LOC107828860, LOC107831766
